KBase model GCF_000789255.1: D-Glutamine and D-glutamate metabolism
Organism: Geoglobus acetivorans
3 reactions.
The model file names no subsystems; reactions are grouped by the subsystem or pathway that their identifiers have in BiGG, VMH, KEGG or MetaCyc, so a group may be only a fragment of its pathway.

- L-Glutamate → D-Glutamate in the cytosol. glutamate racemase (EC 5.1.1.3), no gene assigned. KEGG R00260.
- ATP + D-Glutamate + UDP-N-acetylmuramoyl-L-alanine → ADP + Phosphate + H+ + UDP-N-acetylmuramoyl-L-alanyl-D-glutamate in the cytosol. UDP-N-acetylmuramoyl-L-alanine:D-glutamate ligase(ADP-forming) (EC 6.3.2.9), no gene assigned. KEGG R02783.
- ATP + L-Alanine + UDP-MurNAc → ADP + Phosphate + H+ + UDP-N-acetylmuramoyl-L-alanine in the cytosol. UDP-N-acetylmuramate:L-alanine ligase (ADP-forming) (EC 6.3.2.8), no gene assigned. KEGG R03193.